Bacterial secretion system - Leisingera caerulea
KEGG pathway lcae03070
Organism: Leisingera caerulea (Prokaryotes > Bacteria > Alphaproteobacteria > Leisingera)
The steps and any description are KEGG's general ones. This genome's genes are matched to them by orthology.
Class: Environmental Information Processing > Membrane transport

Gram-negative bacteria secrete a wide range of proteins whose functions include biogenesis of organelles, such as pilli and flagella, nutrient acquisition, virulence, and efflux of drugs and other toxins. Six distinct secretion systems have been shown to mediate protein export through the inner and outer membranes of Gram-negative bacteria. These pathways are highly conserved throughout the Gram-negative bacterial species. In Gram-positive bacteria, secreted proteins are commonly translocated across the single membrane by the Sec pathway or the two-arginine (Tat) pathway.

Genes
K3721_05135: TolC family outer membrane protein [K12340]
secD (K3721_07385): protein translocase subunit SecD [K03072]
secF (K3721_07390): protein translocase subunit SecF [K03074]
secE (K3721_15955): preprotein translocase subunit SecE [K03073]
secG (K3721_05245): preprotein translocase subunit SecG [K03075]
secY (K3721_01230): preprotein translocase subunit SecY [K03076]
yajC (K3721_07380): preprotein translocase subunit YajC [K03210]
yidC (K3721_01375): membrane protein insertase YidC [K03217]
secA (K3721_17355): preprotein translocase subunit SecA [K03070; EC 7.4.2.8]
ftsY (K3721_05425): signal recognition particle-docking protein FtsY [K03110]
secB (K3721_17660): protein-export chaperone SecB [K03071]
ffh (K3721_00685): signal recognition particle protein [K03106; EC 3.6.5.4]
K3721_10955: twin-arginine translocase TatA/TatE family subunit [K03116]
tatB (K3721_10950): Sec-independent protein translocase protein TatB [K03117]
tatC (K3721_10945): twin-arginine translocase subunit TatC [K03118]
vgrG (K3721_21265): type VI secretion system tip protein VgrG [K11904]
K3721_21310: type VI secretion system tube protein Hcp [K11903]
tssM (K3721_21235): type VI secretion system membrane subunit TssM [K11891]
tssL (K3721_21240): type VI secretion system protein TssL, long form [K11892]
tssH (K3721_21285): type VI secretion system ATPase TssH [K11907]
tagH (K3721_21250): type VI secretion system-associated FHA domain protein TagH [K11913]
K3721_21225: protein phosphatase 2C domain-containing protein [K11915; EC 3.1.3.16]
